Alanine and Aspartate Metabolism in Actinomadura latina NBRC 106108
Subsystem of EMBL GEMs Actinomadura latina NBRC 106108, a genome-scale metabolic model of Actinomadura latina NBRC 106108. It holds 5 reactions and 8 genes.
The model file names no subsystems; reactions are grouped by the subsystem or pathway that their identifiers have in BiGG, VMH, KEGG or MetaCyc, so a group may be only a fragment of its pathway.

- L-Alanine <=> D-Alanine in the cytosol. Alanine racemase (EC 5.1.1.1), encoded by WP_067630357.1.
- D-Alanine + Flavin adenine dinucleotide oxidized + H2O => Flavin adenine dinucleotide reduced + Ammonium + Pyruvate in the cytosol. D-Amino acid dehydrogenase (EC 1.4.99.1), encoded by WP_067635078.1.
- 2-Oxoglutarate + L-Alanine <=> L-Glutamate + Pyruvate in the cytosol. L-alanine transaminase (EC 2.6.1.2), encoded by WP_067631746.1 or WP_067636024.1.
- 2-Oxoglutarate + L-Aspartate <=> L-Glutamate + Oxaloacetate in the cytosol. Aspartate transaminase (EC 2.6.1.1), encoded by WP_067629333.1 or WP_067636024.1 or WP_067636662.1 or WP_083946993.1.
- L-Aspartate + H2O + O2 => Hydrogen peroxide + Ammonium + Oxaloacetate in the cytosol. L-aspartate oxidase (EC 1.4.3.2), encoded by WP_067629084.1.